Organism: Mus musculus (translated from human by orthology)

Regulation collected from pathway and interaction resources:
1. Ar (Androgen receptor) regulates transcription of [this gene product] [HTRIdb; PMID 20610535]
2. Binding partners, no direction known: Ift122 [HINT, IntAct; PMID 27932497, 33961781, 36462505, 36775821]; Ift140 [HINT, IntAct; PMID 27932497, 29220510, 36462505, 36775821]

Target: Wdr19
Identifier: Q3UGF1
Protein name: WD repeat-containing protein 19